Acetyl-CoA biosynthesis in Caldisericum exile AZM16c01

Class: Metabolic intermediate biosynthesis. Proteins placed by automatic annotation (unreviewed entries).

Sub-pathway: acetyl-CoA from acetate
Step 1 of 2: acetate kinase (EC 2.7.2.1). Genes: ackA (CSE_03950, A0A7U6GDU3)
  acetate + ATP = acetyl phosphate + ADP [RHEA:11352]
